One subsystem of AGORA2 Adlercreutzia equolifaciens ERR2221192, a genome-scale metabolic model of Adlercreutzia equolifaciens ERR2221192, version 2.01: 7 reactions and 6 genes.

reaction | equation | compartment | EC | gene rule | PMID
Erythrose 4-phosphate dehydrogenase | D-Erythrose 4-phosphate + Water + Nicotinamide adenine dinucleotide <=> 4-Phospho-D-erythronate + 2 proton + Nicotinamide adenine dinucleotide - reduced | cytosol | 1.2.1.72 | ERR2221192.contigs.RAST.CDS.2217 | -
Pyridoxine biosynthesis glutamine amidotransferase | Glyceraldehyde 3-phosphate + L-glutamine + D-ribulose 5-phosphate(2-) => L-glutamate + 3 Water + proton + hydrogenphosphate + Pyridoxal 5-phosphate | cytosol | 2.4.2.- | ERR2221192.contigs.RAST.CDS.367 or ERR2221192.contigs.RAST.CDS.366 | -
O-Phospho-4-hydroxy-L-threonine:2-oxoglutarate aminotransferase | L-glutamate + 2-Oxo-3-hydroxy-4-phosphobutanoate <=> 2-Oxoglutarate + O-Phospho-4-hydroxy-L-threonine | cytosol | 2.6.1.52 | ERR2221192.contigs.RAST.CDS.2139 | -
4-Hydroxy-L-threonine synthase | Water + O-Phospho-4-hydroxy-L-threonine => 4-Hydroxy-L-threonine + hydrogenphosphate | cytosol | 4.2.3.1 | ERR2221192.contigs.RAST.CDS.288 | -
Pyridoxamine Kinase | ATP + Pyridoxamine => ADP + proton + Pyridoxamine 5-phosphate | cytosol | 2.7.1.35 | ERR2221192.contigs.RAST.CDS.1026 | -
Pyridoxal Kinase | ATP + Pyridoxal => ADP + proton + Pyridoxal 5-phosphate | cytosol | 2.7.1.35 | ERR2221192.contigs.RAST.CDS.1026 | -
Pyridoxine Kinase | ATP + Pyridoxine => ADP + proton + Pyridoxine 5-phosphate | cytosol | 2.7.1.35 | ERR2221192.contigs.RAST.CDS.1026 | -

Subsystem: Vitamin B6 metabolism